MapMan bin: Cell cycle organisation > mitosis and meiosis > meiotic recombination > meiotic crossover > class I interference-sensitive crossover pathway > MSH4-MSH5 Holliday junction stabilizing heterodimer
Species: Pisum sativum
Database: MapMan bin assignment (PLAZA 5.0)
Identifier: 13.3.5.5.1.2
Parent bin: Cell cycle organisation > mitosis and meiosis > meiotic recombination > meiotic crossover > class I interference-sensitive crossover pathway
Child terms with annotated genes: Cell cycle organisation > mitosis and meiosis > meiotic recombination > meiotic crossover > class I interference-sensitive crossover pathway > MSH4-MSH5 Holliday junction stabilizing heterodimer > component MSH4 (1); Cell cycle organisation > mitosis and meiosis > meiotic recombination > meiotic crossover > class I interference-sensitive crossover pathway > MSH4-MSH5 Holliday junction stabilizing heterodimer > component MSH5 (1)

Cell cycle organisation > mitosis and meiosis > meiotic recombination > meiotic crossover > class I interference-sensitive crossover pathway > MSH4-MSH5 Holliday junction stabilizing heterodimer > component MSH4 (1):
Psat2g176640

Cell cycle organisation > mitosis and meiosis > meiotic recombination > meiotic crossover > class I interference-sensitive crossover pathway > MSH4-MSH5 Holliday junction stabilizing heterodimer > component MSH5 (1):
- Psat2g012000
